XMP biosynthesis via de novo pathway in Prosthecobacter dejongeii

Class: Purine metabolism. Proteins placed by automatic annotation (unreviewed entries).

Sub-pathway: XMP from IMP
Step 1 of 1: IMP dehydrogenase (EC 1.1.1.205). Genes: guaB (HNQ64_002928, A0A7W7YM13)
  IMP + NAD(+) + H2O = XMP + NADH + H(+) [RHEA:11708]
